A KEGG organism pathway
Organism: Rhodospirillum rubrum ATCC 11170 (Prokaryotes > Bacteria > Alphaproteobacteria > Rhodospirillum)
Derived from the reference map by orthology, which does not show that the pathway is active here.

[Reaction sequence 1]
Step 1: 5-Phospho-alpha-D-ribose 1-diphosphate + L-Glutamine => 5-Phosphoribosylamine. 5-Phosphoribosylamine + Diphosphate + L-Glutamate <=> L-Glutamine + 5-Phospho-alpha-D-ribose 1-diphosphate + H2O (R01072, EC 2.4.2.14). Catalysed by amidophosphoribosyltransferase: Rru_A0404.
Step 2: 5-Phosphoribosylamine => 5'-Phosphoribosylglycinamide. ATP + 5-Phosphoribosylamine + Glycine <=> ADP + Orthophosphate + 5'-Phosphoribosylglycinamide (R04144, EC 6.3.4.13). Catalysed by phosphoribosylamine---glycine ligase: Rru_A0646.
Step 3: 5'-Phosphoribosylglycinamide => 5'-Phosphoribosyl-N-formylglycinamide. 10-Formyltetrahydrofolate + 5'-Phosphoribosylglycinamide <=> Tetrahydrofolate + 5'-Phosphoribosyl-N-formylglycinamide (R04325, EC 2.1.2.2). Catalysed by phosphoribosylglycinamide formyltransferase 1: Rru_A2168.
Step 4: 5'-Phosphoribosyl-N-formylglycinamide => 2-(Formamido)-N1-(5'-phosphoribosyl)acetamidine. ATP + 5'-Phosphoribosyl-N-formylglycinamide + L-Glutamine + H2O <=> ADP + Orthophosphate + 2-(Formamido)-N1-(5'-phosphoribosyl)acetamidine + L-Glutamate (R04463, EC 6.3.5.3). Catalysed by phosphoribosylformylglycinamidine synthase subunit PurS: Rru_A0710; phosphoribosylformylglycinamidine synthase subunit PurQ / glutaminase: Rru_A0709; phosphoribosylformylglycinamidine synthase subunit PurL: Rru_A0708.
Step 5: 2-(Formamido)-N1-(5'-phosphoribosyl)acetamidine => Aminoimidazole ribotide. ATP + 2-(Formamido)-N1-(5'-phosphoribosyl)acetamidine <=> ADP + Orthophosphate + Aminoimidazole ribotide (R04208, EC 6.3.3.1). Catalysed by phosphoribosylformylglycinamidine cyclo-ligase: Rru_A2167.
Step 6: Aminoimidazole ribotide => 5-Carboxyamino-1-(5-phospho-D-ribosyl)imidazole. ATP + Aminoimidazole ribotide + HCO3- <=> ADP + Orthophosphate + 5-Carboxyamino-1-(5-phospho-D-ribosyl)imidazole (R07404, EC 6.3.4.18). Catalysed by 5-(carboxyamino)imidazole ribonucleotide synthase: Rru_A1051.
Step 7: 5-Carboxyamino-1-(5-phospho-D-ribosyl)imidazole <=> 1-(5-Phospho-D-ribosyl)-5-amino-4-imidazolecarboxylate (R07405, EC 5.4.99.18). Catalysed by 5-(carboxyamino)imidazole ribonucleotide mutase: Rru_A1050.
Step 8: 1-(5-Phospho-D-ribosyl)-5-amino-4-imidazolecarboxylate <=> 1-(5'-Phosphoribosyl)-5-amino-4-(N-succinocarboxamide)-imidazole. ATP + 1-(5-Phospho-D-ribosyl)-5-amino-4-imidazolecarboxylate + L-Aspartate <=> ADP + Orthophosphate + 1-(5'-Phosphoribosyl)-5-amino-4-(N-succinocarboxamide)-imidazole (R04591, EC 6.3.2.6). Catalysed by phosphoribosylaminoimidazole-succinocarboxamide synthase: Rru_A0711.
Step 9: 1-(5'-Phosphoribosyl)-5-amino-4-(N-succinocarboxamide)-imidazole <=> 1-(5'-Phosphoribosyl)-5-amino-4-imidazolecarboxamide. 1-(5'-Phosphoribosyl)-5-amino-4-(N-succinocarboxamide)-imidazole <=> Fumarate + 1-(5'-Phosphoribosyl)-5-amino-4-imidazolecarboxamide (R04559, EC 4.3.2.2). Catalysed by adenylosuccinate lyase: Rru_A0716, Rru_A1963.
Step 10: 1-(5'-Phosphoribosyl)-5-amino-4-imidazolecarboxamide => 1-(5'-Phosphoribosyl)-5-formamido-4-imidazolecarboxamide. 10-Formyltetrahydrofolate + 1-(5'-Phosphoribosyl)-5-amino-4-imidazolecarboxamide <=> Tetrahydrofolate + 1-(5'-Phosphoribosyl)-5-formamido-4-imidazolecarboxamide (R04560, EC 2.1.2.3). Catalysed by phosphoribosylaminoimidazolecarboxamide formyltransferase / IMP cyclohydrolase: Rru_A3655.
Step 11: 1-(5'-Phosphoribosyl)-5-formamido-4-imidazolecarboxamide <=> IMP. IMP + H2O <=> 1-(5'-Phosphoribosyl)-5-formamido-4-imidazolecarboxamide (R01127, EC 3.5.4.10). Catalysed by phosphoribosylaminoimidazolecarboxamide formyltransferase / IMP cyclohydrolase: Rru_A3655.

[Reaction sequence 2]
Step 1: IMP => Xanthosine 5'-phosphate. IMP + NAD+ + H2O <=> Xanthosine 5'-phosphate + NADH + H+ (R01130, EC 1.1.1.205). Catalysed by IMP dehydrogenase: Rru_A0244.
Step 2: Xanthosine 5'-phosphate => GMP. ATP + Xanthosine 5'-phosphate + Ammonia <=> AMP + Diphosphate + GMP (R01230, EC 6.3.5.2). Catalysed by GMP synthase (glutamine-hydrolysing): Rru_A0355, Rru_A3512. Alternatively: ATP + Xanthosine 5'-phosphate + L-Glutamine + H2O <=> AMP + Diphosphate + GMP + L-Glutamate (R01231, EC 6.3.5.2). Catalysed by GMP synthase (glutamine-hydrolysing): Rru_A0355, Rru_A3512.
Step 3: GMP <=> GDP. ATP + GMP <=> ADP + GDP (R00332, EC 2.7.4.8). Catalysed by guanylate kinase: Rru_A0429.
Step 4: GDP <=> GTP. ATP + GDP <=> ADP + GTP (R00330, EC 2.7.4.6). Catalysed by nucleoside-diphosphate kinase: Rru_A2169.

[Reaction sequence 3]
Step 1: IMP => N6-(1,2-Dicarboxyethyl)-AMP. GTP + IMP + L-Aspartate <=> GDP + Orthophosphate + N6-(1,2-Dicarboxyethyl)-AMP (R01135, EC 6.3.4.4). Catalysed by adenylosuccinate synthase: Rru_A1106, Rru_A1964.
Step 2: N6-(1,2-Dicarboxyethyl)-AMP => AMP. N6-(1,2-Dicarboxyethyl)-AMP <=> Fumarate + AMP (R01083, EC 4.3.2.2). Catalysed by adenylosuccinate lyase: Rru_A0716, Rru_A1963.
Step 3: AMP <=> ADP. ATP + AMP <=> 2 ADP (R00127, EC 2.7.4.3). Catalysed by adenylate kinase: Rru_A2667.
Step 4: ADP <=> ATP. ATP + NDP <=> ADP + Nucleoside triphosphate (R00331, EC 2.7.4.6). Catalysed by nucleoside-diphosphate kinase: Rru_A2169.

[Reaction sequence 4]
Step 1: ADP => dADP. dADP + Thioredoxin disulfide + H2O <=> Thioredoxin + ADP (R02017, EC 1.17.4.1). Catalysed by ribonucleoside-diphosphate reductase alpha chain: Rru_A1444, Rru_A2441, Rru_A3258; ribonucleoside-diphosphate reductase beta chain: Rru_A1445.
Step 2: dADP <=> dATP. ATP + dADP <=> ADP + dATP (R01137, EC 2.7.4.6). Catalysed by nucleoside-diphosphate kinase: Rru_A2169.
Step 3: New starting compound: GDP => dGDP. dGDP + Thioredoxin disulfide + H2O <=> GDP + Thioredoxin (R02019, EC 1.17.4.1). Catalysed by ribonucleoside-diphosphate reductase alpha chain: Rru_A1444, Rru_A2441, Rru_A3258; ribonucleoside-diphosphate reductase beta chain: Rru_A1445.
Step 4: dGDP <=> dGTP. ATP + dGDP <=> ADP + dGTP (R01857, EC 2.7.4.6). Catalysed by nucleoside-diphosphate kinase: Rru_A2169.
Step 5: New starting compound: CDP => dCDP. dCDP + Thioredoxin disulfide + H2O <=> Thioredoxin + CDP (R02024, EC 1.17.4.1). Catalysed by ribonucleoside-diphosphate reductase alpha chain: Rru_A1444, Rru_A2441, Rru_A3258; ribonucleoside-diphosphate reductase beta chain: Rru_A1445.
Step 6: dCDP => dCTP. ATP + dCDP <=> ADP + dCTP (R02326, EC 2.7.4.6). Catalysed by nucleoside-diphosphate kinase: Rru_A2169.
Step 7: New starting compound: UDP => dUDP. dUDP + Thioredoxin disulfide + H2O <=> Thioredoxin + UDP (R02018, EC 1.17.4.1). Catalysed by ribonucleoside-diphosphate reductase alpha chain: Rru_A1444, Rru_A2441, Rru_A3258; ribonucleoside-diphosphate reductase beta chain: Rru_A1445.
Step 8: dUDP => dUTP. ATP + dUDP <=> ADP + dUTP (R02331, EC 2.7.4.6). Catalysed by nucleoside-diphosphate kinase: Rru_A2169.

[Reaction sequence 5 (genes listed for only part of it)]
Step 1: AMP => IMP. Reaction R00181. No gene is listed for this step.
Step 2: IMP => Inosine. IMP + H2O <=> Inosine + Orthophosphate (R01126, EC 3.1.3.5). Catalysed by 5'-nucleotidase: Rru_A2483; 5'/3'-nucleotidase: Rru_A1769.
Step 3: From the substrate of step 1: AMP => Adenosine. AMP + H2O <=> Adenosine + Orthophosphate (R00183, EC 3.1.3.5). Catalysed by 5'-nucleotidase: Rru_A2483; 5'/3'-nucleotidase: Rru_A1769.
Step 4: Adenosine => Inosine. Adenosine + H2O <=> Inosine + Ammonia (R01560, EC 3.5.4.4). Catalysed by purine-nucleoside/S-methyl-5'-thioadenosine phosphorylase / adenosine deaminase: Rru_A0643.
Step 5: Inosine <=> Hypoxanthine. Inosine + Orthophosphate <=> Hypoxanthine + alpha-D-Ribose 1-phosphate (R01863, EC 2.4.2.1). Catalysed by purine-nucleoside/S-methyl-5'-thioadenosine phosphorylase / adenosine deaminase: Rru_A0643.
Step 6: Hypoxanthine => Xanthine. Reaction R01768 or R01769. No gene is listed for this step.
Step 7: Xanthine => Urate. Reaction R02103 or R02107. No gene is listed for this step.

[Reaction sequence 6 (genes listed for only part of it)]
Step 1: GMP => Guanosine. GMP + H2O <=> Guanosine + Orthophosphate (R01227, EC 3.1.3.5). Catalysed by 5'-nucleotidase: Rru_A2483; 5'/3'-nucleotidase: Rru_A1769.
Step 2: Guanosine <=> Guanine. Guanosine + Orthophosphate <=> Guanine + alpha-D-Ribose 1-phosphate (R02147, EC 2.4.2.1). Catalysed by purine-nucleoside/S-methyl-5'-thioadenosine phosphorylase / adenosine deaminase: Rru_A0643.
Step 3: Guanine => Xanthine. Reaction R01676. No gene is listed for this step.
Step 4: Xanthine => Urate. Reaction R02103 or R02107. No gene is listed for this step.

[Further reactions]
* D-Ribose 5-phosphate => 5-Phospho-alpha-D-ribose 1-diphosphate. ATP + D-Ribose 5-phosphate <=> AMP + 5-Phospho-alpha-D-ribose 1-diphosphate (R01049, EC 2.7.6.1). Catalysed by ribose-phosphate pyrophosphokinase: Rru_A0645.
* 1-(5'-Phosphoribosyl)-5-amino-4-imidazolecarboxamide <=> 5-Amino-4-imidazolecarboxyamide. 1-(5'-Phosphoribosyl)-5-amino-4-imidazolecarboxamide + Diphosphate <=> 5-Amino-4-imidazolecarboxyamide + 5-Phospho-alpha-D-ribose 1-diphosphate (R04378, EC 2.4.2.7). Catalysed by adenine phosphoribosyltransferase: Rru_A0607.
* Adenine => Hypoxanthine. Adenine + H2O <=> Hypoxanthine + Ammonia (R01244, EC 3.5.4.2). Catalysed by adenine deaminase: Rru_A0766.
* dAMP <=> dADP. ATP + dAMP <=> ADP + dADP (R01547, EC 2.7.4.3). Catalysed by adenylate kinase: Rru_A2667.
* dAMP <=> Deoxyadenosine. dAMP + H2O <=> Deoxyadenosine + Orthophosphate (R02088, EC 3.1.3.5, 3.1.3.89). Catalysed by 5'-nucleotidase: Rru_A2483; 5'/3'-nucleotidase: Rru_A1769; 5'-nucleotidase: Rru_A0225.
* AMP <=> Adenine. AMP + Diphosphate <=> Adenine + 5-Phospho-alpha-D-ribose 1-diphosphate (R00190, EC 2.4.2.7). Catalysed by adenine phosphoribosyltransferase: Rru_A0607.
* Adenosine <=> Adenine. Adenosine + Orthophosphate <=> Adenine + alpha-D-Ribose 1-phosphate (R01561, EC 2.4.2.1). Catalysed by purine-nucleoside/S-methyl-5'-thioadenosine phosphorylase / adenosine deaminase: Rru_A0643.
* Xanthine => Xanthosine 5'-phosphate. Xanthosine 5'-phosphate + Diphosphate <=> Xanthine + 5-Phospho-alpha-D-ribose 1-diphosphate (R02142, EC 2.4.2.22). Catalysed by xanthine phosphoribosyltransferase: Rru_A3319.
* Xanthosine 5'-phosphate => Xanthosine. Xanthosine 5'-phosphate + H2O <=> Xanthosine + Orthophosphate (R02719, EC 3.1.3.5). Catalysed by 5'-nucleotidase: Rru_A2483; 5'/3'-nucleotidase: Rru_A1769.
* Oxamate => Oxalate + Ammonia. Oxamate + H2O <=> Oxalate + Ammonia (R11617, EC 3.5.1.126). Catalysed by oxamate amidohydrolase: Rru_A3318.
* ATP => AMP. ATP + H2O <=> AMP + Diphosphate (R00087, EC 3.6.1.9). Catalysed by nucleoside triphosphate diphosphatase: Rru_A1690.
* ATP => 3',5'-Cyclic AMP. ATP <=> 3',5'-Cyclic AMP + Diphosphate (R00089, EC 4.6.1.1). Catalysed by adenylate cyclase: Rru_A1071.
* 3',5'-Cyclic AMP => AMP. 3',5'-Cyclic AMP + H2O <=> AMP (R00191, EC 3.1.4.53). Catalysed by 3',5'-cyclic-AMP phosphodiesterase: Rru_A3490.
* ATP => dATP. ATP + Formate <=> dATP + CO2 + H2O (R11634, EC 1.1.98.6). Catalysed by ribonucleoside-triphosphate reductase (formate): Rru_A1276.
* Guanine => GMP. GMP + Diphosphate <=> Guanine + 5-Phospho-alpha-D-ribose 1-diphosphate (R01229, EC 2.4.2.22). Catalysed by xanthine phosphoribosyltransferase: Rru_A3319.
* dGTP => dGMP. dGTP + H2O <=> dGMP + Diphosphate (R01855, EC 3.6.1.-). Catalysed by XTP/dITP diphosphohydrolase: Rru_A3640.
* dGMP <=> Deoxyguanosine. dGMP + H2O <=> Deoxyguanosine + Orthophosphate (R01968, EC 3.1.3.5, 3.1.3.89). Catalysed by 5'-nucleotidase: Rru_A2483; 5'/3'-nucleotidase: Rru_A1769; 5'-nucleotidase: Rru_A0225.
* dGMP <=> dGDP. ATP + dGMP <=> ADP + dGDP (R02090, EC 2.7.4.8). Catalysed by guanylate kinase: Rru_A0429.
* N6-Succino-2-amino-2'-deoxyadenylate => dZMP. N6-Succino-2-amino-2'-deoxyadenylate <=> dZMP + Fumarate (R12851, EC 4.3.2.2). Catalysed by adenylosuccinate lyase: Rru_A0716, Rru_A1963.
* dZMP => dZDP. dZMP + ATP <=> dZDP + ADP (R12852, EC 2.7.4.8). Catalysed by guanylate kinase: Rru_A0429.
* dZDP => dZTP. dZDP + ATP <=> dZTP + ADP (R12853, EC 2.7.4.6). Catalysed by nucleoside-diphosphate kinase: Rru_A2169.
* dGTP => Deoxyguanosine. dGTP + H2O <=> Deoxyguanosine + Triphosphate (R01856, EC 3.1.5.1). Catalysed by dGTPase: Rru_A1780.
* GTP => GMP. GTP + H2O <=> GMP + Diphosphate (R00426, EC 3.6.1.9). Catalysed by nucleoside triphosphate diphosphatase: Rru_A1690.
* GTP => Guanosine 3'-diphosphate 5'-triphosphate. ATP + GTP <=> AMP + Guanosine 3'-diphosphate 5'-triphosphate (R00429, EC 2.7.6.5). Catalysed by GTP diphosphokinase / guanosine-3',5'-bis(diphosphate) 3'-diphosphatase: Rru_A1856.
* Guanosine 3'-diphosphate 5'-triphosphate <=> Guanosine 3',5'-bis(diphosphate). Guanosine 3'-diphosphate 5'-triphosphate + H2O <=> Guanosine 3',5'-bis(diphosphate) + Orthophosphate (R03409, EC 3.6.1.11, 3.6.1.40). Catalysed by exopolyphosphatase / guanosine-5'-triphosphate,3'-diphosphate pyrophosphatase: Rru_A0246, Rru_A2160.
* Guanosine 3',5'-bis(diphosphate) <=> GDP. Guanosine 3',5'-bis(diphosphate) + H2O <=> GDP + Diphosphate (R00336, EC 3.1.7.2). Catalysed by GTP diphosphokinase / guanosine-3',5'-bis(diphosphate) 3'-diphosphatase: Rru_A1856.
* GTP => 3',5'-Cyclic GMP. GTP <=> 3',5'-Cyclic GMP + Diphosphate (R00434, EC 4.6.1.1). Catalysed by adenylate cyclase: Rru_A1071.
* GTP => dGTP. GTP + Formate <=> dGTP + CO2 + H2O (R11633, EC 1.1.98.6). Catalysed by ribonucleoside-triphosphate reductase (formate): Rru_A1276.
* IDP <=> ITP. ATP + IDP <=> ADP + ITP (R00722, EC 2.7.4.6). Catalysed by nucleoside-diphosphate kinase: Rru_A2169.
* ITP => IMP. ITP + H2O <=> IMP + Diphosphate (R00720, EC 3.6.1.66). Catalysed by XTP/dITP diphosphohydrolase: Rru_A3640; nucleoside triphosphate diphosphatase: Rru_A1690.
* ADP-ribose => D-Ribose 5-phosphate. ADP-ribose + H2O <=> AMP + D-Ribose 5-phosphate (R01054, EC 3.6.1.13, 3.6.1.-). Catalysed by ADP-ribose diphosphatase: Rru_A1525.
* alpha-D-Ribose 1-phosphate <=> D-Ribose 5-phosphate (R01057, EC 5.4.2.2). Catalysed by phosphoglucomutase: Rru_A2115.
* XTP => Xanthosine 5'-phosphate. XTP + H2O <=> Xanthosine 5'-phosphate + Diphosphate (R02720, EC 3.6.1.66). Catalysed by XTP/dITP diphosphohydrolase: Rru_A3640.
* dIDP <=> dITP. ATP + dIDP <=> ADP + dITP (R03530, EC 2.7.4.6). Catalysed by nucleoside-diphosphate kinase: Rru_A2169.
* dITP => 2'-Deoxyinosine 5'-phosphate. dITP + H2O <=> 2'-Deoxyinosine 5'-phosphate + Diphosphate (R03531, EC 3.6.1.66). Catalysed by XTP/dITP diphosphohydrolase: Rru_A3640.
* 2',3'-Cyclic AMP => 3'-AMP. 2',3'-Cyclic AMP + H2O <=> 3'-AMP (R03537, EC 3.1.4.16). Catalysed by 2',3'-cyclic-nucleotide 2'-phosphodiesterase: Rru_A1085.
* 3'-AMP => Adenosine. 3'-AMP + H2O <=> Adenosine + Orthophosphate (R01562, EC 3.1.3.6). Catalysed by 5'/3'-nucleotidase: Rru_A1769.
* 2',3'-Cyclic GMP => Guanosine 3'-phosphate. 2',3'-Cyclic GMP + H2O <=> Guanosine 3'-phosphate (R05135, EC 3.1.4.16). Catalysed by 2',3'-cyclic-nucleotide 2'-phosphodiesterase: Rru_A1085.
* Guanosine 3'-phosphate => Guanosine. Guanosine 3'-phosphate + H2O <=> Guanosine + Orthophosphate (R02148, EC 3.1.3.6). Catalysed by 5'/3'-nucleotidase: Rru_A1769.
* Sulfate => Adenylyl sulfate. ATP + Sulfate <=> Diphosphate + Adenylyl sulfate (R00529, EC 2.7.7.4). Catalysed by bifunctional enzyme CysN/CysC: Rru_A2290; sulfate adenylyltransferase subunit 2: Rru_A2289.
* Adenylyl sulfate => 3'-Phosphoadenylyl sulfate. ATP + Adenylyl sulfate <=> ADP + 3'-Phosphoadenylyl sulfate (R00509, EC 2.7.1.25). Catalysed by bifunctional enzyme CysN/CysC: Rru_A2290.

The pathway described above: Purine metabolism - Rhodospirillum rubrum ATCC 11170
KEGG pathway rru00230
Class: Metabolism > Nucleotide metabolism

[Modules complete in this genome]
* De novo purine biosynthesis, PRPP + glutamine => IMP (M00048)
* Adenine ribonucleotide biosynthesis, IMP => ADP,ATP (M00049)
* Guanine ribonucleotide biosynthesis, IMP => GDP,GTP (M00050)
* Deoxyribonucleotide biosynthesis, ADP/GDP/CDP/UDP => dATP/dGTP/dCTP/dUTP (M00053)
* PRPP biosynthesis, ribose-5P => PRPP (M00005)
